A KEGG organism pathway
Organism: Celerinatantimonas diazotrophica (Prokaryotes > Bacteria > other Gammaproteobacteria > Celerinatantimonas)
Projected from a reference pathway through KEGG orthologs, so not all of it need apply to this organism.

## Reaction sequence 1
Step 1: D-Glyceraldehyde 3-phosphate + Pyruvate <=> 1-Deoxy-D-xylulose 5-phosphate. Pyruvate + D-Glyceraldehyde 3-phosphate <=> 1-Deoxy-D-xylulose 5-phosphate + CO2 (R05636, EC 2.2.1.7). Catalysed by 1-deoxy-D-xylulose-5-phosphate synthase: dxs (CEDIAZO_02488).
Step 2: 1-Deoxy-D-xylulose 5-phosphate => 2-C-Methyl-D-erythritol 4-phosphate. 2-C-Methyl-D-erythritol 4-phosphate + NADP+ <=> 1-Deoxy-D-xylulose 5-phosphate + NADPH + H+ (R05688, EC 1.1.1.267). Catalysed by 1-deoxy-D-xylulose-5-phosphate reductoisomerase: dxr (CEDIAZO_01201).
Step 3: 2-C-Methyl-D-erythritol 4-phosphate => 4-(Cytidine 5'-diphospho)-2-C-methyl-D-erythritol. 2-C-Methyl-D-erythritol 4-phosphate + CTP <=> 4-(Cytidine 5'-diphospho)-2-C-methyl-D-erythritol + Diphosphate (R05633, EC 2.7.7.60). Catalysed by 2-C-methyl-D-erythritol 4-phosphate cytidylyltransferase: ispD (CEDIAZO_01110).
Step 4: 4-(Cytidine 5'-diphospho)-2-C-methyl-D-erythritol => 2-Phospho-4-(cytidine 5'-diphospho)-2-C-methyl-D-erythritol. 4-(Cytidine 5'-diphospho)-2-C-methyl-D-erythritol + ATP <=> 2-Phospho-4-(cytidine 5'-diphospho)-2-C-methyl-D-erythritol + ADP (R05634, EC 2.7.1.148). Catalysed by 4-diphosphocytidyl-2-C-methyl-D-erythritol kinase: ispE (CEDIAZO_01438).
Step 5: 2-Phospho-4-(cytidine 5'-diphospho)-2-C-methyl-D-erythritol => 2-C-Methyl-D-erythritol 2,4-cyclodiphosphate. 2-Phospho-4-(cytidine 5'-diphospho)-2-C-methyl-D-erythritol <=> 2-C-Methyl-D-erythritol 2,4-cyclodiphosphate + CMP (R05637, EC 4.6.1.12). Catalysed by 2-C-methyl-D-erythritol 2,4-cyclodiphosphate synthase: ispF (CEDIAZO_01111).
Step 6: 2-C-Methyl-D-erythritol 2,4-cyclodiphosphate => 1-Hydroxy-2-methyl-2-butenyl 4-diphosphate. 2-C-Methyl-D-erythritol 2,4-cyclodiphosphate + 2 Reduced ferredoxin <=> 1-Hydroxy-2-methyl-2-butenyl 4-diphosphate + H2O + 2 Oxidized ferredoxin (R08689, EC 1.17.7.1). Catalysed by (E)-4-hydroxy-3-methylbut-2-enyl-diphosphate synthase: ispG (CEDIAZO_02647). Alternatively: 1-Hydroxy-2-methyl-2-butenyl 4-diphosphate + H2O + Oxidized flavodoxin <=> 2-C-Methyl-D-erythritol 2,4-cyclodiphosphate + Reduced flavodoxin (R10859, EC 1.17.7.3). Catalysed by (E)-4-hydroxy-3-methylbut-2-enyl-diphosphate synthase: ispG.
Step 7: 1-Hydroxy-2-methyl-2-butenyl 4-diphosphate => Isopentenyl diphosphate. 1-Hydroxy-2-methyl-2-butenyl 4-diphosphate + 2 Reduced ferredoxin + 2 H+ <=> Isopentenyl diphosphate + 2 Oxidized ferredoxin + H2O (R05884, EC 1.17.7.4). Catalysed by 4-hydroxy-3-methylbut-2-en-1-yl diphosphate reductase: ispH (CEDIAZO_00938).
Step 8: Isopentenyl diphosphate <=> Dimethylallyl diphosphate (R01123, EC 5.3.3.2). Catalysed by isopentenyl-diphosphate Delta-isomerase: idi (CEDIAZO_00541).

## Reaction sequence 2 (genes listed for only part of it)
Step 1: Dimethylallyl diphosphate + Isopentenyl diphosphate => Geranyl diphosphate. Dimethylallyl diphosphate + Isopentenyl diphosphate <=> Diphosphate + Geranyl diphosphate (R01658, EC 2.5.1.1). Catalysed by farnesyl diphosphate synthase: ispA (CEDIAZO_02487).
Step 2: Geranyl diphosphate + Isopentenyl diphosphate => trans,trans-Farnesyl diphosphate. Geranyl diphosphate + Isopentenyl diphosphate <=> Diphosphate + trans,trans-Farnesyl diphosphate (R02003, EC 2.5.1.10). Catalysed by farnesyl diphosphate synthase: ispA.
Step 3: trans,trans-Farnesyl diphosphate + Isopentenyl diphosphate => Geranylgeranyl diphosphate. Reaction R02061. No gene is listed for this step.

## Further reactions
  trans-Anhydromevalonate 5-phosphate => Isopentenyl phosphate. trans-Anhydromevalonate 5-phosphate <=> Isopentenyl phosphate + CO2 (R12895, EC 4.1.1.126). Catalysed by flavin prenyltransferase: ecdB (CEDIAZO_00539), ubiX (CEDIAZO_01640).
  1-Hydroxy-2-methyl-2-butenyl 4-diphosphate => Dimethylallyl diphosphate. Dimethylallyl diphosphate + 2 Oxidized ferredoxin + H2O <=> 1-Hydroxy-2-methyl-2-butenyl 4-diphosphate + 2 Reduced ferredoxin + 2 H+ (R08210, EC 1.17.7.4). Catalysed by 4-hydroxy-3-methylbut-2-en-1-yl diphosphate reductase: ispH.
  trans,trans-Farnesyl diphosphate => di-trans,poly-cis-Undecaprenyl diphosphate. trans,trans-Farnesyl diphosphate + 8 Isopentenyl diphosphate <=> di-trans,poly-cis-Undecaprenyl diphosphate + 8 Diphosphate (R06447, EC 2.5.1.31). Catalysed by undecaprenyl diphosphate synthase: ispU (CEDIAZO_01199).
  trans,trans-Farnesyl diphosphate => all-trans-Octaprenyl diphosphate. trans,trans-Farnesyl diphosphate + 5 Isopentenyl diphosphate <=> all-trans-Octaprenyl diphosphate + 5 Diphosphate (R09248, EC 2.5.1.90). Catalysed by octaprenyl-diphosphate synthase: ispB (CEDIAZO_00742).

## Compounds on the reference map, across all species
Pyruvate; Acetyl-CoA; D-Glyceraldehyde 3-phosphate; Isopentenyl diphosphate; Dimethylallyl diphosphate; Acetoacetyl-CoA; Geranyl diphosphate; Geranylgeranyl diphosphate; (S)-3-Hydroxy-3-methylglutaryl-CoA; (R)-Mevalonate; trans,trans-Farnesyl diphosphate; (R)-5-Phosphomevalonate; (2E,6E)-Farnesol; (R)-5-Diphosphomevalonate; all-trans-Hexaprenyl diphosphate; cis-1,4-Polyisoprene; 2-trans,6-trans-Farnesal; all-trans-Nonaprenyl diphosphate; all-trans-Octaprenyl diphosphate; all-trans-Heptaprenyl diphosphate; Protein C-terminal S-farnesyl-L-cysteine; di-trans,poly-cis-Undecaprenyl diphosphate; Protein C-terminal S-farnesyl-L-cysteine methyl ester; Phytyl diphosphate; ditrans,polycis-Polyprenyl diphosphate; Polyprenol; 2-C-Methyl-D-erythritol 4-phosphate; 4-(Cytidine 5'-diphospho)-2-C-methyl-D-erythritol; 2-Phospho-4-(cytidine 5'-diphospho)-2-C-methyl-D-erythritol; 1-Deoxy-D-xylulose 5-phosphate; 2-C-Methyl-D-erythritol 2,4-cyclodiphosphate; 1-Hydroxy-2-methyl-2-butenyl 4-diphosphate; Isoprene; 2-cis,6-trans-Farnesyl diphosphate; all-trans-Decaprenyl diphosphate; trans,octacis-Decaprenyl diphosphate; Farnesylcysteine; 2-cis,6-cis-Farnesyl diphosphate; tritrans,heptacis-Undecaprenyl diphosphate; trans,polycis-Polyprenyl diphosphate; S-Farnesyl protein; trans,trans-Farnesyl phosphate; Isopentenyl phosphate; (R)-Mevalonate 3-phosphate; (R)-Mevalonate 3,5-bisphosphate; trans-Anhydromevalonate 5-phosphate

This pathway is Terpenoid backbone biosynthesis - Celerinatantimonas diazotrophica.
KEGG pathway cdiz00900
Class: Metabolism > Metabolism of terpenoids and polyketides

Terpenoids, also known as isoprenoids, are a large class of natural products consisting of isoprene (C5) units. There are two biosynthetic pathways, the mevalonate pathway and the non-mevalonate pathway or the MEP/DOXP pathway, for the terpenoid building blocks: isopentenyl diphosphate (IPP) and dimethylallyl diphosphate (DMAPP). The action of prenyltransferases then generates higher-order building blocks: geranyl diphosphate (GPP), farsenyl diphosphate (FPP), and geranylgeranyl diphosphate (GGPP), which are the precursors of monoterpenoids (C10), sesquiterpenoids (C15), and diterpenoids (C20), respectively. Condensation of these building blocks gives rise to the precursors of sterols (C30) and carotenoids (C40). The MEP/DOXP pathway is absent in higher animals and fungi, but in green plants the MEP/DOXP and mevalonate pathways co-exist in separate cellular compartments. The MEP/DOXP pathway, operating in the plastids, is responsible for the formation of essential oil monoterpenes and linalyl acetate, some sesquiterpenes, diterpenes, and carotenoids and phytol. The mevalonate pathway, operating in the cytosol, gives rise to triterpenes, sterols, and most sesquiterpenes.

## Modules complete in this genome
  C10-C20 isoprenoid biosynthesis, bacteria (M00364)
  C5 isoprenoid biosynthesis, non-mevalonate pathway (M00096)

## Related pathways
  Glycolysis / Gluconeogenesis; Ubiquinone and other terpenoid-quinone biosynthesis; Cysteine and methionine metabolism
